Pathway: Cysteine and methionine metabolism - Macrococcus equi
KEGG pathway maeq00270
Organism: Macrococcus equi (Prokaryotes > Bacteria > Bacilli > Macrococcus)
The steps and any description are KEGG's general ones. This genome's genes are matched to them by orthology.
Only part of this genome's gene assignments is listed here.
Class: Metabolism > Amino acid metabolism

Cysteine biosynthesis, serine => cysteine (module M00021, complete in this genome):
Step 1: L-Serine <=> O-Acetyl-L-serine. L-Serine + Acetyl-CoA <=> O-Acetyl-L-serine + CoA (R00586, EC 2.3.1.30). Catalysed by serine O-acetyltransferase: cysE (ACMGE4_11875).
Step 2: O-Acetyl-L-serine + Hydrogen sulfide => L-Cysteine. O-Acetyl-L-serine + Hydrogen sulfide <=> L-Cysteine + Acetate (R00897, EC 2.5.1.47). Catalysed by cysteine synthase: cysK (ACMGE4_11710).

Methionine salvage pathway (module M00034, partly present):
Step 1: L-Methionine => S-Adenosyl-L-methionine. Orthophosphate + Diphosphate + S-Adenosyl-L-methionine <=> ATP + L-Methionine + H2O (R00177, EC 2.5.1.6). Catalysed by S-adenosylmethionine synthetase: metK (ACMGE4_01975).
Step 2: S-Adenosyl-L-methionine => S-Adenosylmethioninamine. S-Adenosyl-L-methionine + H+ <=> S-Adenosylmethioninamine + CO2 (R00178, EC 4.1.1.50). Catalysed by S-adenosylmethionine decarboxylase: speD (ACMGE4_00995).
Step 3: S-Adenosylmethioninamine => 5'-Methylthioadenosine. S-Adenosylmethioninamine + Putrescine <=> 5'-Methylthioadenosine + Spermidine (R01920, EC 2.5.1.16). Catalysed by spermidine synthase: speE (ACMGE4_00990).
Step 4: 5'-Methylthioadenosine => 5-Methylthio-D-ribose. 5'-Methylthioadenosine + H2O <=> Adenine + 5-Methylthio-D-ribose (R01401, EC 3.2.2.9). Catalysed by adenosylhomocysteine nucleosidase: mtnN (ACMGE4_03495).
Step 5: 5-Methylthio-D-ribose => S-Methyl-5-thio-D-ribose 1-phosphate. ATP + 5-Methylthio-D-ribose <=> ADP + S-Methyl-5-thio-D-ribose 1-phosphate (R04143, EC 2.7.1.100). Catalysed by 5-methylthioribose kinase: mtnK (ACMGE4_12215).
Step 6: S-Methyl-5-thio-D-ribose 1-phosphate <=> S-Methyl-5-thio-D-ribulose 1-phosphate (R04420, EC 5.3.1.23). Catalysed by methylthioribose-1-phosphate isomerase: mtnA (ACMGE4_12210).
Step 7: S-Methyl-5-thio-D-ribulose 1-phosphate => 2,3-Diketo-5-methylthiopentyl-1-phosphate. S-Methyl-5-thio-D-ribulose 1-phosphate <=> 2,3-Diketo-5-methylthiopentyl-1-phosphate + H2O (R07392, EC 4.2.1.109). Catalysed by methylthioribulose-1-phosphate dehydratase: mtnB (ACMGE4_12175).
Step 8: 2,3-Diketo-5-methylthiopentyl-1-phosphate => 2-Hydroxy-3-keto-5-methylthiopentenyl-1-phosphate. Reaction R07393.
Step 9: 2-Hydroxy-3-keto-5-methylthiopentenyl-1-phosphate => 1,2-Dihydroxy-5-(methylthio)pent-1-en-3-one. Reaction R07394.
Step 10: 1,2-Dihydroxy-5-(methylthio)pent-1-en-3-one => 4-Methylthio-2-oxobutanoic acid. Reaction R07364.
Step 11: 4-Methylthio-2-oxobutanoic acid => L-Methionine. Reaction R07396 or R12507.

Further reactions:
- L-Aspartate => 4-Phospho-L-aspartate. ATP + L-Aspartate <=> ADP + 4-Phospho-L-aspartate (R00480, EC 2.7.2.4). Catalysed by aspartate kinase: ACMGE4_05130.
- L-Homoserine => O-Phospho-L-homoserine. ATP + L-Homoserine <=> ADP + O-Phospho-L-homoserine (R01771, EC 2.7.1.39). Catalysed by homoserine kinase: thrB (ACMGE4_05115).
- S-Adenosyl-L-homocysteine => S-Ribosyl-L-homocysteine. S-Adenosyl-L-homocysteine + H2O <=> S-Ribosyl-L-homocysteine + Adenine (R00194, EC 3.2.2.9). Catalysed by adenosylhomocysteine nucleosidase: mtnN.
- S-Adenosyl-L-methionine => S-Adenosyl-L-homocysteine. S-Adenosyl-L-methionine + DNA cytosine <=> S-Adenosyl-L-homocysteine + 5-Methylcytosine in DNA (R04858, EC 2.1.1.37). Catalysed by DNA (cytosine-5)-methyltransferase 1: dcm (ACMGE4_02085).
- 2-Oxobutanoate <=> (S)-2-Aminobutanoate. (S)-2-Aminobutanoate + 2-Oxoglutarate <=> 2-Oxobutanoate + L-Glutamate (R10991, EC 2.6.1.42). Catalysed by branched-chain amino acid aminotransferase: ACMGE4_12025.
- 3-Sulfino-L-alanine => 3-Sulfinylpyruvate. 3-Sulfino-L-alanine + 2-Oxoglutarate <=> 3-Sulfinylpyruvate + L-Glutamate (R02619, EC 2.6.1.1). Catalysed by aspartate aminotransferase: ACMGE4_04405.
- Mercaptopyruvate => 3-Mercaptolactate. 3-Mercaptolactate + NAD+ <=> Mercaptopyruvate + NADH + H+ (R03104, EC 1.1.1.27). Catalysed by L-lactate dehydrogenase: ACMGE4_10945.
- L-Cysteine <=> Mercaptopyruvate. L-Cysteine + 2-Oxoglutarate <=> Mercaptopyruvate + Glutamate (R00896, EC 2.6.1.1). Catalysed by aspartate aminotransferase: ACMGE4_04405.
- L-Cysteate <=> 3-Sulfopyruvate. L-Cysteate + 2-Oxoglutarate <=> 3-Sulfopyruvate + L-Glutamate (R02433, EC 2.6.1.1). Catalysed by aspartate aminotransferase: ACMGE4_04405.
- O-Phospho-L-serine => L-Cysteine. O-Phospho-L-serine + Hydrogen sulfide <=> L-Cysteine + Orthophosphate (R07274, EC 2.5.1.47). Catalysed by cysteine synthase: cysK.
- (2R)-3-Sulfolactate <=> 3-Sulfopyruvate. (2R)-3-Sulfolactate + NAD+ <=> 3-Sulfopyruvate + NADH + H+ (R07136, EC 1.1.1.37). Catalysed by malate dehydrogenase: mdh (ACMGE4_02860).

Modules complete in this genome:
- Cysteine biosynthesis, serine => cysteine (M00021)
